Organism: Cajanus cajan
Source: PlantRegMap (part 3 of 3)
Method: promoter scan with the factor's binding motif, no further support

Genes with the motif in their promoter, continued:
C.cajan_46498, C.cajan_18332, C.cajan_06466, C.cajan_28337, C.cajan_28542, C.cajan_31625, C.cajan_32479, C.cajan_29177, C.cajan_41533, C.cajan_34081, C.cajan_33853, C.cajan_12004, C.cajan_32670, C.cajan_23315, C.cajan_04875, C.cajan_28210, C.cajan_12241, C.cajan_21112, C.cajan_08928, C.cajan_34754, C.cajan_31546, C.cajan_08073, C.cajan_00500, C.cajan_24421, C.cajan_12343,
C.cajan_07854, C.cajan_01869, C.cajan_26499, C.cajan_10707, C.cajan_25945, C.cajan_38457, C.cajan_07617, C.cajan_25298, C.cajan_18954, C.cajan_36189, C.cajan_39848, C.cajan_13168, C.cajan_03325, C.cajan_40101, C.cajan_08027, C.cajan_09047, C.cajan_23024, C.cajan_10193, C.cajan_10845, C.cajan_35053, C.cajan_37510, C.cajan_09474, C.cajan_11985, C.cajan_22121, C.cajan_29883,
C.cajan_21646, C.cajan_15140, C.cajan_34542, C.cajan_22127, C.cajan_41309, C.cajan_35401, C.cajan_27914, C.cajan_01474, C.cajan_38118, C.cajan_16158, C.cajan_13155, C.cajan_13064, C.cajan_04572, C.cajan_32368, C.cajan_08187, C.cajan_22637, C.cajan_41255, C.cajan_30844, C.cajan_45231, C.cajan_37842, C.cajan_36046, C.cajan_18343, C.cajan_41126, C.cajan_38312, C.cajan_33112,
C.cajan_27280, C.cajan_29559, C.cajan_41576, C.cajan_18302, C.cajan_35722, C.cajan_38969, C.cajan_42635, C.cajan_46161, C.cajan_21040, C.cajan_12458, C.cajan_38672, C.cajan_01664, C.cajan_44654, C.cajan_03428, C.cajan_23192, C.cajan_24913, C.cajan_17780, C.cajan_45421, C.cajan_33726, C.cajan_43277, C.cajan_29784, C.cajan_15834, C.cajan_30820, C.cajan_03467, C.cajan_01440,
C.cajan_07055, C.cajan_24002, C.cajan_02157, C.cajan_31417, C.cajan_38213, C.cajan_39868, C.cajan_19989, C.cajan_10004, C.cajan_14939, C.cajan_46455, C.cajan_16533, C.cajan_15110, C.cajan_39157, C.cajan_40613, C.cajan_01598, C.cajan_40467, C.cajan_32927, C.cajan_33983, C.cajan_03442, C.cajan_11596, C.cajan_08564, C.cajan_13091, C.cajan_47223, C.cajan_04015, C.cajan_42896,
C.cajan_19540, C.cajan_00732, C.cajan_20776, C.cajan_19313, C.cajan_28760, C.cajan_34445, C.cajan_06445, C.cajan_21954, C.cajan_43089, C.cajan_12104, C.cajan_44804, C.cajan_44970, C.cajan_20397, C.cajan_03780, C.cajan_19829, C.cajan_17981, C.cajan_26307, C.cajan_31589, C.cajan_04430, C.cajan_01956, C.cajan_10836, C.cajan_24450, C.cajan_02647, C.cajan_12177, C.cajan_01382,
C.cajan_02255, C.cajan_38521, C.cajan_24904, C.cajan_36180, C.cajan_31001, C.cajan_16463, C.cajan_07799, C.cajan_02718, C.cajan_28771, C.cajan_13545, C.cajan_04266, C.cajan_07813, C.cajan_20353, C.cajan_48353, C.cajan_34687, C.cajan_08263, C.cajan_34674, C.cajan_19213, C.cajan_36071, C.cajan_30996, C.cajan_04342, C.cajan_13042, C.cajan_04873, C.cajan_42411, C.cajan_25502,
C.cajan_12297, C.cajan_08469, C.cajan_03706, C.cajan_27117, C.cajan_02387, C.cajan_39901, C.cajan_06871, C.cajan_13786, C.cajan_13364, C.cajan_21789, C.cajan_16775, C.cajan_41208, C.cajan_03476, C.cajan_27424, C.cajan_41036, C.cajan_30050, C.cajan_29097, C.cajan_33714, C.cajan_29331, C.cajan_00575, C.cajan_02557, C.cajan_09898, C.cajan_13365, C.cajan_40731, C.cajan_20425,
C.cajan_00174, C.cajan_45960, C.cajan_16926, C.cajan_37662, C.cajan_20865, C.cajan_07340, C.cajan_29198, C.cajan_32740, C.cajan_33432, C.cajan_19849, C.cajan_32811, C.cajan_46681, C.cajan_05412, C.cajan_09193, C.cajan_37226, C.cajan_37859, C.cajan_18532, C.cajan_44601, C.cajan_01701, C.cajan_20990, C.cajan_38872, C.cajan_11588, C.cajan_16384, C.cajan_28422, C.cajan_35116,
C.cajan_32016, C.cajan_20669, C.cajan_15425, C.cajan_34778, C.cajan_28521, C.cajan_00207, C.cajan_47353, C.cajan_00974, C.cajan_39126, C.cajan_01744, C.cajan_36315, C.cajan_04622, C.cajan_10666, C.cajan_12149, C.cajan_14600, C.cajan_02950, C.cajan_33694, C.cajan_14534, C.cajan_13061, C.cajan_29346, C.cajan_44455, C.cajan_06305, C.cajan_19582, C.cajan_20882, C.cajan_35990,
C.cajan_31537, C.cajan_20867, C.cajan_26089, C.cajan_42200, C.cajan_33173, C.cajan_32582, C.cajan_21318, C.cajan_05949, C.cajan_24988, C.cajan_25867, C.cajan_04352, C.cajan_00334, C.cajan_03469, C.cajan_21471, C.cajan_29263, C.cajan_03510, C.cajan_01621, C.cajan_18806, C.cajan_22676, C.cajan_34540, C.cajan_27151, C.cajan_31236, C.cajan_08972, C.cajan_43385, C.cajan_31196,
C.cajan_46520, C.cajan_29731, C.cajan_31106, C.cajan_43989, C.cajan_05058, C.cajan_16286, C.cajan_14279, C.cajan_13700, C.cajan_07069, C.cajan_39464, C.cajan_06665, C.cajan_19206, C.cajan_41251, C.cajan_25063, C.cajan_24283, C.cajan_23120, C.cajan_42255, C.cajan_44374, C.cajan_31696, C.cajan_19154, C.cajan_46446, C.cajan_34168, C.cajan_22927, C.cajan_28386, C.cajan_38603,
C.cajan_29269, C.cajan_23107, C.cajan_40285, C.cajan_08719, C.cajan_33170, C.cajan_23189, C.cajan_07706, C.cajan_43836, C.cajan_36832, C.cajan_42455, C.cajan_06845, C.cajan_12133, C.cajan_04275, C.cajan_18901, C.cajan_35226, C.cajan_17145, C.cajan_09732, C.cajan_44657, C.cajan_46533, C.cajan_07396, C.cajan_04956, C.cajan_09600, C.cajan_15886, C.cajan_04466, C.cajan_12901,
C.cajan_24851, C.cajan_32515, C.cajan_05324, C.cajan_06115, C.cajan_16917, C.cajan_08013, C.cajan_12198, C.cajan_00922, C.cajan_10899, C.cajan_39441, C.cajan_14699, C.cajan_07363, C.cajan_23117, C.cajan_04272, C.cajan_38916, C.cajan_10486, C.cajan_32929, C.cajan_21794, C.cajan_22347, C.cajan_12827, C.cajan_13870, C.cajan_10631, C.cajan_29854, C.cajan_17546, C.cajan_40907,
C.cajan_34634, C.cajan_21918, C.cajan_43362, C.cajan_38551, C.cajan_14055, C.cajan_05288, C.cajan_07169, C.cajan_03187, C.cajan_07304, C.cajan_21698, C.cajan_31273, C.cajan_39812, C.cajan_45182, C.cajan_25049, C.cajan_40764, C.cajan_02588, C.cajan_26170, C.cajan_44557, C.cajan_14510, C.cajan_43546, C.cajan_08509, C.cajan_15316, C.cajan_39856, C.cajan_14307, C.cajan_31275,
C.cajan_29064, C.cajan_41698, C.cajan_16012, C.cajan_19311, C.cajan_35731, C.cajan_31421, C.cajan_22544, C.cajan_46574, C.cajan_35349, C.cajan_26506, C.cajan_07511, C.cajan_22575, C.cajan_48136, C.cajan_04448, C.cajan_00591, C.cajan_26698, C.cajan_25748, C.cajan_04707, C.cajan_11548, C.cajan_27949, C.cajan_37916, C.cajan_08327, C.cajan_30733, C.cajan_01329, C.cajan_10630,
C.cajan_33372, C.cajan_32634, C.cajan_17492, C.cajan_06591, C.cajan_47530, C.cajan_46587, C.cajan_04361, C.cajan_18943, C.cajan_18283, C.cajan_01515, C.cajan_35943, C.cajan_26658, C.cajan_47528, C.cajan_30940, C.cajan_05729, C.cajan_28314, C.cajan_35908, C.cajan_38877, C.cajan_11114, C.cajan_43916, C.cajan_39855, C.cajan_16187, C.cajan_06897, C.cajan_17553, C.cajan_34187,
C.cajan_12587, C.cajan_25434, C.cajan_08217, C.cajan_22337, C.cajan_20316, C.cajan_04687, C.cajan_19828, C.cajan_28415, C.cajan_46406, C.cajan_35130, C.cajan_21591, C.cajan_12523, C.cajan_02321, C.cajan_25589, C.cajan_27600, C.cajan_25440, C.cajan_14852, C.cajan_16935, C.cajan_45571, C.cajan_30741, C.cajan_08619, C.cajan_11578, C.cajan_28188, C.cajan_07936, C.cajan_31112,
C.cajan_00388, C.cajan_27555, C.cajan_26411, C.cajan_00968, C.cajan_27141, C.cajan_46213, C.cajan_44590, C.cajan_36979, C.cajan_12204, C.cajan_05005, C.cajan_25355, C.cajan_23251, C.cajan_31234, C.cajan_31561, C.cajan_20744, C.cajan_20993, C.cajan_01358, C.cajan_34152, C.cajan_23865, C.cajan_44366, C.cajan_20811, C.cajan_46037, C.cajan_37837, C.cajan_24582, C.cajan_29852,
C.cajan_29425, C.cajan_29913, C.cajan_29408, C.cajan_09294, C.cajan_13065, C.cajan_13574, C.cajan_10167, C.cajan_11991, C.cajan_41297, C.cajan_11659, C.cajan_02481, C.cajan_11868, C.cajan_43401, C.cajan_11125, C.cajan_38888, C.cajan_20738, C.cajan_33386, C.cajan_05162, C.cajan_01838, C.cajan_00901, C.cajan_05971, C.cajan_05502, C.cajan_02986, C.cajan_00234, C.cajan_38980,
C.cajan_21545, C.cajan_00768, C.cajan_12645, C.cajan_38195, C.cajan_21654, C.cajan_41462, C.cajan_07717, C.cajan_42153, C.cajan_33322, C.cajan_19626, C.cajan_10120, C.cajan_09642, C.cajan_20073, C.cajan_44008, C.cajan_44985, C.cajan_34477, C.cajan_03071, C.cajan_04058, C.cajan_38534, C.cajan_35180, C.cajan_27490, C.cajan_14955, C.cajan_29159, C.cajan_48547, C.cajan_42619,
C.cajan_42880, C.cajan_06709, C.cajan_30127, C.cajan_17453, C.cajan_05717, C.cajan_23209, C.cajan_06986, C.cajan_45475, C.cajan_01081, C.cajan_00687, C.cajan_21341, C.cajan_14963, C.cajan_07600, C.cajan_31578, C.cajan_44175, C.cajan_32294, C.cajan_27497, C.cajan_44589, C.cajan_46147, C.cajan_21230, C.cajan_08309, C.cajan_11039, C.cajan_38058, C.cajan_08343, C.cajan_09365,
C.cajan_27261, C.cajan_06008, C.cajan_01531, C.cajan_03365, C.cajan_09084, C.cajan_25050, C.cajan_16529, C.cajan_06161, C.cajan_23985, C.cajan_39899, C.cajan_47167, C.cajan_41518, C.cajan_32940, C.cajan_07301, C.cajan_30034, C.cajan_41731, C.cajan_22868, C.cajan_27267, C.cajan_19604, C.cajan_17678, C.cajan_11252, C.cajan_11826, C.cajan_11234, C.cajan_22488, C.cajan_13407,
C.cajan_22049, C.cajan_29416, C.cajan_40217, C.cajan_00333, C.cajan_31443, C.cajan_37394, C.cajan_19791, C.cajan_10401, C.cajan_09213, C.cajan_09000, C.cajan_06034, C.cajan_39733, C.cajan_42525, C.cajan_01738, C.cajan_33078, C.cajan_42574, C.cajan_04357, C.cajan_05983, C.cajan_06805, C.cajan_29040, C.cajan_45796, C.cajan_32710, C.cajan_36033, C.cajan_45303, C.cajan_28343,
C.cajan_32199, C.cajan_39638, C.cajan_13622, C.cajan_04200, C.cajan_20797, C.cajan_31243, C.cajan_35269, C.cajan_12715, C.cajan_05338, C.cajan_22941, C.cajan_07807, C.cajan_32230, C.cajan_05932, C.cajan_44289, C.cajan_47514, C.cajan_14379, C.cajan_28853, C.cajan_00230, C.cajan_26778, C.cajan_08107, C.cajan_24641, C.cajan_38580, C.cajan_05462, C.cajan_09500, C.cajan_16802,
C.cajan_22406, C.cajan_08294, C.cajan_44540, C.cajan_35657, C.cajan_33499, C.cajan_17562, C.cajan_03053, C.cajan_28407, C.cajan_25177, C.cajan_07184, C.cajan_41354, C.cajan_35852, C.cajan_13252, C.cajan_00548, C.cajan_39550, C.cajan_32822, C.cajan_46693, C.cajan_32003, C.cajan_07135, C.cajan_02629, C.cajan_22265, C.cajan_11095, C.cajan_25332, C.cajan_46469, C.cajan_29642,
C.cajan_35080, C.cajan_35112, C.cajan_41046, C.cajan_00283, C.cajan_22626, C.cajan_15553, C.cajan_26628, C.cajan_14903, C.cajan_34547, C.cajan_45702, C.cajan_00492, C.cajan_01848, C.cajan_14428, C.cajan_00048, C.cajan_35679, C.cajan_13529, C.cajan_43646, C.cajan_43220, C.cajan_00976, C.cajan_24145, C.cajan_47920, C.cajan_19557, C.cajan_45937, C.cajan_42488, C.cajan_22621,
C.cajan_25704, C.cajan_19093, C.cajan_32009, C.cajan_46179, C.cajan_26806, C.cajan_22639, C.cajan_32666, C.cajan_12063, C.cajan_20455, C.cajan_26268, C.cajan_37074, C.cajan_04287, C.cajan_22555, C.cajan_11100, C.cajan_04952, C.cajan_25327, C.cajan_03447, C.cajan_05848, C.cajan_38327, C.cajan_32520, C.cajan_37903, C.cajan_34627, C.cajan_05555, C.cajan_37992, C.cajan_03842,
C.cajan_03561, C.cajan_14321, C.cajan_10209, C.cajan_44141, C.cajan_31826, C.cajan_18498, C.cajan_01065, C.cajan_42530, C.cajan_03264, C.cajan_06401, C.cajan_14024, C.cajan_22015, C.cajan_21793, C.cajan_28361, C.cajan_33146, C.cajan_21449, C.cajan_15038, C.cajan_20982, C.cajan_27969, C.cajan_13631, C.cajan_20866, C.cajan_03490, C.cajan_48028, C.cajan_28956, C.cajan_02222,
C.cajan_41010, C.cajan_07839, C.cajan_14927, C.cajan_30770, C.cajan_21134, C.cajan_26301, C.cajan_05455, C.cajan_11136, C.cajan_10809, C.cajan_29412, C.cajan_40354, C.cajan_21655, C.cajan_42445, C.cajan_05855, C.cajan_37105, C.cajan_47532, C.cajan_43109, C.cajan_40015, C.cajan_03464, C.cajan_44306, C.cajan_33357, C.cajan_47416, C.cajan_29480, C.cajan_39361, C.cajan_04190,
C.cajan_23458, C.cajan_38076, C.cajan_18115, C.cajan_46677, C.cajan_32596, C.cajan_23895, C.cajan_40711, C.cajan_12675, C.cajan_08380, C.cajan_40145, C.cajan_33425, C.cajan_33690, C.cajan_21079, C.cajan_23854, C.cajan_18535, C.cajan_11257, C.cajan_39993, C.cajan_24614, C.cajan_07468, C.cajan_32355, C.cajan_20672, C.cajan_39481, C.cajan_31172, C.cajan_35979, C.cajan_10336,
C.cajan_07278, C.cajan_34853, C.cajan_13450, C.cajan_19574, C.cajan_34482, C.cajan_40841, C.cajan_13785, C.cajan_04977, C.cajan_22104, C.cajan_28327, C.cajan_06653, C.cajan_15982, C.cajan_42543, C.cajan_28100, C.cajan_03791, C.cajan_16925, C.cajan_21505, C.cajan_06771, C.cajan_02688, C.cajan_17291, C.cajan_29099, C.cajan_40047, C.cajan_06527, C.cajan_15475, C.cajan_29121,
C.cajan_01182, C.cajan_28643, C.cajan_07673, C.cajan_21277, C.cajan_14234, C.cajan_44733, C.cajan_11904, C.cajan_23670, C.cajan_25917, C.cajan_07446, C.cajan_11873, C.cajan_01196, C.cajan_27315, C.cajan_34721, C.cajan_00279, C.cajan_37346, C.cajan_29515, C.cajan_11385, C.cajan_05300, C.cajan_04221, C.cajan_48461, C.cajan_11643, C.cajan_14053, C.cajan_41371, C.cajan_01791,
C.cajan_12843, C.cajan_44703, C.cajan_36117, C.cajan_02867, C.cajan_44024, C.cajan_02252, C.cajan_42298, C.cajan_12833, C.cajan_41765, C.cajan_42997, C.cajan_13468, C.cajan_44538, C.cajan_06985, C.cajan_12568, C.cajan_25693, C.cajan_07523, C.cajan_05539, C.cajan_26682, C.cajan_35759, C.cajan_41866, C.cajan_13621, C.cajan_46036, C.cajan_01969, C.cajan_04370, C.cajan_41543,
C.cajan_27264, C.cajan_25970, C.cajan_21302, C.cajan_23450, C.cajan_34267, C.cajan_44637, C.cajan_05642, C.cajan_27064, C.cajan_04271, C.cajan_04256, C.cajan_05084, C.cajan_40401, C.cajan_10156, C.cajan_11824, C.cajan_06798, C.cajan_00102, C.cajan_33026, C.cajan_30036, C.cajan_36696, C.cajan_28226, C.cajan_40435, C.cajan_41640, C.cajan_12430, C.cajan_11571, C.cajan_23258,
C.cajan_05532, C.cajan_28704, C.cajan_40155, C.cajan_12520, C.cajan_46437, C.cajan_20870, C.cajan_48383, C.cajan_43319, C.cajan_35832, C.cajan_33042, C.cajan_15894, C.cajan_37864, C.cajan_05726, C.cajan_44854, C.cajan_20293, C.cajan_31850, C.cajan_38939, C.cajan_23860, C.cajan_43258, C.cajan_45553, C.cajan_04781, C.cajan_48647, C.cajan_16698, C.cajan_42535, C.cajan_10394,
C.cajan_26208, C.cajan_21434, C.cajan_03234, C.cajan_13905, C.cajan_00457, C.cajan_20196, C.cajan_35354, C.cajan_47274, C.cajan_16396, C.cajan_18702, C.cajan_29615, C.cajan_27188, C.cajan_13541, C.cajan_39869, C.cajan_47689, C.cajan_14229, C.cajan_36693, C.cajan_24473, C.cajan_31664, C.cajan_40541, C.cajan_18878, C.cajan_32301, C.cajan_29400, C.cajan_41780, C.cajan_14196,
C.cajan_46390, C.cajan_22522, C.cajan_10339, C.cajan_37249, C.cajan_23031, C.cajan_37081, C.cajan_44527, C.cajan_21520, C.cajan_37778, C.cajan_45774, C.cajan_14581, C.cajan_31673, C.cajan_28455, C.cajan_16608, C.cajan_37560, C.cajan_00329, C.cajan_00347, C.cajan_39692, C.cajan_22422, C.cajan_11213, C.cajan_37104, C.cajan_01779, C.cajan_38496, C.cajan_08159, C.cajan_37003,
C.cajan_01700, C.cajan_24321, C.cajan_36034, C.cajan_48501, C.cajan_36490, C.cajan_05879, C.cajan_07572, C.cajan_23186, C.cajan_02548, C.cajan_31333, C.cajan_40554, C.cajan_04538, C.cajan_06858, C.cajan_26472, C.cajan_13937, C.cajan_35849, C.cajan_35376, C.cajan_01895, C.cajan_11283, C.cajan_39375, C.cajan_29842, C.cajan_04399, C.cajan_29641, C.cajan_07838, C.cajan_35358,
C.cajan_36781, C.cajan_47303, C.cajan_18811, C.cajan_20154, C.cajan_17053, C.cajan_14403, C.cajan_41523, C.cajan_31597, C.cajan_07664, C.cajan_45801, C.cajan_10619, C.cajan_19210, C.cajan_24017, C.cajan_23360, C.cajan_35698, C.cajan_01302, C.cajan_35132, C.cajan_09361, C.cajan_31379, C.cajan_14946, C.cajan_25217, C.cajan_06955, C.cajan_27719, C.cajan_18070, C.cajan_01098,
C.cajan_18017, C.cajan_48158, C.cajan_12348, C.cajan_11457, C.cajan_07926, C.cajan_21193, C.cajan_20581, C.cajan_18248, C.cajan_03616, C.cajan_30058, C.cajan_23581, C.cajan_18681, C.cajan_21072, C.cajan_19885, C.cajan_10216, C.cajan_00103, C.cajan_14438, C.cajan_22517, C.cajan_02196, C.cajan_37969, C.cajan_38628, C.cajan_06967, C.cajan_09070, C.cajan_42271, C.cajan_31721,
C.cajan_24639, C.cajan_25681, C.cajan_24048, C.cajan_00970, C.cajan_01290, C.cajan_22977, C.cajan_14931, C.cajan_38706, C.cajan_31209, C.cajan_19066, C.cajan_42107, C.cajan_23927, C.cajan_40807, C.cajan_11555, C.cajan_14468, C.cajan_19819, C.cajan_21560, C.cajan_41494, C.cajan_46843, C.cajan_35407, C.cajan_03460, C.cajan_30571, C.cajan_32364, C.cajan_01185, C.cajan_15255,
C.cajan_18697, C.cajan_29767, C.cajan_43055, C.cajan_24091, C.cajan_32645, C.cajan_47052, C.cajan_11622, C.cajan_02833, C.cajan_40917, C.cajan_28782, C.cajan_18304, C.cajan_45548, C.cajan_17352, C.cajan_35316, C.cajan_45222, C.cajan_30376, C.cajan_44898, C.cajan_12172, C.cajan_08889, C.cajan_07384, C.cajan_32925, C.cajan_10605, C.cajan_06096, C.cajan_39249, C.cajan_25020,
C.cajan_06701, C.cajan_36837, C.cajan_41579, C.cajan_00574, C.cajan_46770, C.cajan_42018, C.cajan_47571, C.cajan_41098, C.cajan_23337, C.cajan_39621, C.cajan_40962, C.cajan_44579, C.cajan_14666, C.cajan_22361, C.cajan_12184, C.cajan_25803, C.cajan_29544, C.cajan_08219, C.cajan_15121, C.cajan_04508, C.cajan_11446, C.cajan_04390, C.cajan_44114, C.cajan_23611, C.cajan_26275,
C.cajan_30654, C.cajan_38699, C.cajan_09036, C.cajan_44123, C.cajan_15582, C.cajan_09504, C.cajan_24561, C.cajan_18393, C.cajan_18970, C.cajan_10746, C.cajan_08590, C.cajan_11429, C.cajan_48252, C.cajan_18854, C.cajan_27680, C.cajan_11633, C.cajan_16981, C.cajan_32879, C.cajan_38132, C.cajan_16978, C.cajan_29444, C.cajan_24334, C.cajan_34017, C.cajan_38947, C.cajan_04050,
C.cajan_25433, C.cajan_22469, C.cajan_46438, C.cajan_33930, C.cajan_26442, C.cajan_32674, C.cajan_21126, C.cajan_31870, C.cajan_40128, C.cajan_41703, C.cajan_07252, C.cajan_41552, C.cajan_38346, C.cajan_25990, C.cajan_22365, C.cajan_31215, C.cajan_30713, C.cajan_28418, C.cajan_17068, C.cajan_22144, C.cajan_22335, C.cajan_09938, C.cajan_17910, C.cajan_40122, C.cajan_15005,
C.cajan_12253, C.cajan_14102, C.cajan_37584, C.cajan_41375, C.cajan_12017, C.cajan_21462, C.cajan_36647, C.cajan_39862, C.cajan_10270, C.cajan_24318, C.cajan_18233, C.cajan_42332, C.cajan_19609, C.cajan_41171, C.cajan_06186, C.cajan_15664, C.cajan_18123, C.cajan_06578, C.cajan_14371, C.cajan_30581, C.cajan_05590, C.cajan_25834, C.cajan_41643, C.cajan_47418, C.cajan_11198,
C.cajan_05565, C.cajan_28486, C.cajan_41054, C.cajan_24625, C.cajan_46154, C.cajan_11525, C.cajan_40843, C.cajan_13692, C.cajan_48613, C.cajan_15539, C.cajan_12479, C.cajan_11208, C.cajan_07101, C.cajan_48534, C.cajan_11605, C.cajan_12078, C.cajan_35720, C.cajan_18646, C.cajan_04881, C.cajan_20926, C.cajan_07305, C.cajan_24978, C.cajan_18031, C.cajan_37732, C.cajan_29575,
C.cajan_22593, C.cajan_33637, C.cajan_20770, C.cajan_15793, C.cajan_24690, C.cajan_40774, C.cajan_21205, C.cajan_14502, C.cajan_42827, C.cajan_12068, C.cajan_05107, C.cajan_38395, C.cajan_38298, C.cajan_20827, C.cajan_23890, C.cajan_09038, C.cajan_15155, C.cajan_24922, C.cajan_04170, C.cajan_29614, C.cajan_35544, C.cajan_30739, C.cajan_44243, C.cajan_31360, C.cajan_02218,
C.cajan_32376, C.cajan_33875, C.cajan_08094, C.cajan_35661, C.cajan_25289, C.cajan_31245, C.cajan_03821, C.cajan_27665, C.cajan_01161, C.cajan_46152, C.cajan_19380, C.cajan_41511, C.cajan_28624, C.cajan_22993, C.cajan_41591, C.cajan_44669, C.cajan_30353, C.cajan_12321, C.cajan_37870, C.cajan_45943, C.cajan_11703, C.cajan_47949, C.cajan_08992, C.cajan_36289, C.cajan_08395,
C.cajan_37700, C.cajan_09195, C.cajan_47438, C.cajan_03692, C.cajan_02519, C.cajan_16800, C.cajan_34561, C.cajan_46006, C.cajan_16191, C.cajan_16581, C.cajan_24655, C.cajan_43742, C.cajan_21071, C.cajan_06085, C.cajan_02302, C.cajan_32167, C.cajan_21089, C.cajan_25507, C.cajan_32240, C.cajan_13035, C.cajan_14378, C.cajan_38644, C.cajan_39852, C.cajan_34464, C.cajan_14511,
C.cajan_15103, C.cajan_47236, C.cajan_26344, C.cajan_41854, C.cajan_47991, C.cajan_28809, C.cajan_20826, C.cajan_34608, C.cajan_05481, C.cajan_20704, C.cajan_06256, C.cajan_29585, C.cajan_02915, C.cajan_14341, C.cajan_20599, C.cajan_05621, C.cajan_09840, C.cajan_43914, C.cajan_07733, C.cajan_31654, C.cajan_17726, C.cajan_16234, C.cajan_03583, C.cajan_01320, C.cajan_04232,
C.cajan_22947, C.cajan_09538, C.cajan_19818, C.cajan_20560, C.cajan_23705, C.cajan_34783, C.cajan_42351, C.cajan_23967, C.cajan_17091, C.cajan_07004, C.cajan_27189, C.cajan_33332, C.cajan_00664, C.cajan_28412, C.cajan_00379, C.cajan_15658, C.cajan_34479, C.cajan_07761, C.cajan_32769, C.cajan_08922, C.cajan_25535, C.cajan_41380, C.cajan_18964, C.cajan_19041, C.cajan_10930,
C.cajan_29879, C.cajan_25210, C.cajan_24277, C.cajan_29728, C.cajan_29130, C.cajan_22696, C.cajan_18476, C.cajan_19643, C.cajan_07283, C.cajan_33325, C.cajan_36143, C.cajan_20651, C.cajan_42207, C.cajan_46513, C.cajan_44836, C.cajan_37303, C.cajan_26354, C.cajan_39287, C.cajan_18662, C.cajan_40034, C.cajan_03078, C.cajan_31040, C.cajan_38722, C.cajan_13160, C.cajan_14718,
C.cajan_13004, C.cajan_42754, C.cajan_03608, C.cajan_34294, C.cajan_20118, C.cajan_19827, C.cajan_45216, C.cajan_28435, C.cajan_23021, C.cajan_41455, C.cajan_38775, C.cajan_29202, C.cajan_01378, C.cajan_30569, C.cajan_39548, C.cajan_35566, C.cajan_45466, C.cajan_15567, C.cajan_30321, C.cajan_02251, C.cajan_26209, C.cajan_17718, C.cajan_16402, C.cajan_18513, C.cajan_19468,
C.cajan_42245, C.cajan_14198, C.cajan_05516, C.cajan_08384, C.cajan_31749, C.cajan_05438, C.cajan_01846, C.cajan_46585, C.cajan_31724, C.cajan_20700, C.cajan_13201, C.cajan_01653, C.cajan_35897, C.cajan_40458, C.cajan_46951, C.cajan_47444, C.cajan_40310, C.cajan_24972, C.cajan_19914, C.cajan_11395, C.cajan_28930, C.cajan_11068, C.cajan_00561, C.cajan_47729, C.cajan_09489,
C.cajan_00277, C.cajan_44563, C.cajan_32155, C.cajan_24660, C.cajan_17829, C.cajan_06124, C.cajan_01556, C.cajan_23241, C.cajan_12542, C.cajan_15311, C.cajan_10996, C.cajan_24274, C.cajan_13636, C.cajan_44363, C.cajan_28566, C.cajan_11502, C.cajan_09395, C.cajan_04245, C.cajan_04867, C.cajan_32676, C.cajan_06744, C.cajan_30209, C.cajan_08351, C.cajan_26144, C.cajan_38755,
C.cajan_29192, C.cajan_13392, C.cajan_06872, C.cajan_08311, C.cajan_39739, C.cajan_20939, C.cajan_25402, C.cajan_22256, C.cajan_37585, C.cajan_33303, C.cajan_40695, C.cajan_48331, C.cajan_08581, C.cajan_17939, C.cajan_40547, C.cajan_00296, C.cajan_12849, C.cajan_19899, C.cajan_36022, C.cajan_43328, C.cajan_26704, C.cajan_04048, C.cajan_05925, C.cajan_31880, C.cajan_28627,
C.cajan_00272, C.cajan_32877, C.cajan_47993, C.cajan_35953, C.cajan_08578, C.cajan_47477, C.cajan_19770, C.cajan_26592, C.cajan_03927, C.cajan_27087, C.cajan_40456, C.cajan_01859, C.cajan_21743, C.cajan_29456, C.cajan_12989, C.cajan_22005, C.cajan_22875, C.cajan_03614, C.cajan_01177, C.cajan_09828, C.cajan_13960, C.cajan_14904, C.cajan_21162, C.cajan_30021, C.cajan_08766,
C.cajan_47106, C.cajan_14913, C.cajan_08232, C.cajan_28957, C.cajan_40745, C.cajan_29711, C.cajan_48198, C.cajan_45675, C.cajan_23841, C.cajan_45093, C.cajan_30101, C.cajan_39875, C.cajan_12891, C.cajan_42792, C.cajan_30355, C.cajan_38089, C.cajan_02238, C.cajan_20578, C.cajan_04111, C.cajan_03696, C.cajan_43340, C.cajan_17854, C.cajan_47228, C.cajan_37999, C.cajan_18941,
C.cajan_20067, C.cajan_24005, C.cajan_44658, C.cajan_15411, C.cajan_17181, C.cajan_06884, C.cajan_25123, C.cajan_32484, C.cajan_18299, C.cajan_44490, C.cajan_01046, C.cajan_12759, C.cajan_31869, C.cajan_12467, C.cajan_41572, C.cajan_40498, C.cajan_03886, C.cajan_38424, C.cajan_39180, C.cajan_01323, C.cajan_21943, C.cajan_41087, C.cajan_24501, C.cajan_46933, C.cajan_43471,
C.cajan_05545, C.cajan_11090, C.cajan_10792, C.cajan_31289, C.cajan_31264, C.cajan_11573, C.cajan_41817, C.cajan_25389, C.cajan_43075, C.cajan_22373, C.cajan_24842, C.cajan_35465, C.cajan_42023, C.cajan_09784, C.cajan_47625, C.cajan_30431, C.cajan_44364, C.cajan_41827, C.cajan_15968, C.cajan_07346, C.cajan_47851, C.cajan_05227, C.cajan_47006, C.cajan_40195, C.cajan_09908,
C.cajan_45546, C.cajan_13359, C.cajan_15542, C.cajan_13070, C.cajan_06635, C.cajan_41249, C.cajan_40951, C.cajan_26230, C.cajan_33424, C.cajan_16639, C.cajan_08504, C.cajan_44585, C.cajan_46974, C.cajan_21529, C.cajan_13162, C.cajan_24954, C.cajan_08979, C.cajan_37705, C.cajan_23265, C.cajan_33560, C.cajan_21865, C.cajan_27295, C.cajan_23669, C.cajan_42333, C.cajan_39844,
C.cajan_39957, C.cajan_26749, C.cajan_06130, C.cajan_11246, C.cajan_02742, C.cajan_39207, C.cajan_35881, C.cajan_42400, C.cajan_33239, C.cajan_11514, C.cajan_00007, C.cajan_05203, C.cajan_36320, C.cajan_19938, C.cajan_40817, C.cajan_44723, C.cajan_41870, C.cajan_47907, C.cajan_38734, C.cajan_33249, C.cajan_25391, C.cajan_11780, C.cajan_36247, C.cajan_19386, C.cajan_38391,
C.cajan_35271, C.cajan_27570, C.cajan_30492, C.cajan_04244, C.cajan_11715, C.cajan_42498, C.cajan_17511, C.cajan_30793, C.cajan_18142, C.cajan_30533, C.cajan_45408, C.cajan_42484, C.cajan_29808, C.cajan_23094, C.cajan_15995, C.cajan_38052, C.cajan_22035, C.cajan_25963, C.cajan_23300, C.cajan_45905, C.cajan_10229, C.cajan_02333, C.cajan_34709, C.cajan_09506, C.cajan_23620,
C.cajan_02709, C.cajan_36703, C.cajan_23941, C.cajan_06347, C.cajan_08085, C.cajan_41382, C.cajan_34414, C.cajan_23878, C.cajan_18499, C.cajan_47211, C.cajan_27361, C.cajan_29438, C.cajan_11627, C.cajan_19978, C.cajan_18833, C.cajan_21526, C.cajan_06934, C.cajan_04154, C.cajan_27127, C.cajan_02862, C.cajan_20528, C.cajan_06410, C.cajan_08215, C.cajan_20953, C.cajan_05260,
C.cajan_44384, C.cajan_34500, C.cajan_47345, C.cajan_45207, C.cajan_15692, C.cajan_23703, C.cajan_36689, C.cajan_41969, C.cajan_19955, C.cajan_32154, C.cajan_21915, C.cajan_31637, C.cajan_13290, C.cajan_09228, C.cajan_17425, C.cajan_24223, C.cajan_31706, C.cajan_19993, C.cajan_36145, C.cajan_02162, C.cajan_13211, C.cajan_06864, C.cajan_29993, C.cajan_44945, C.cajan_33892,
C.cajan_21833, C.cajan_21155, C.cajan_18294, C.cajan_22228, C.cajan_21898, C.cajan_06997, C.cajan_28081, C.cajan_29396, C.cajan_22140, C.cajan_42705, C.cajan_25172, C.cajan_07372, C.cajan_23367, C.cajan_13753, C.cajan_18544, C.cajan_01899, C.cajan_02457, C.cajan_11852, C.cajan_19564, C.cajan_35851, C.cajan_02163, C.cajan_00286, C.cajan_12578, C.cajan_28631, C.cajan_40102,
C.cajan_16490, C.cajan_33030, C.cajan_05923, C.cajan_09836, C.cajan_41938, C.cajan_36221, C.cajan_17625, C.cajan_17486, C.cajan_23007, C.cajan_17231, C.cajan_20136, C.cajan_33510, C.cajan_14704, C.cajan_32267, C.cajan_23504, C.cajan_37848, C.cajan_37988, C.cajan_22474, C.cajan_04030, C.cajan_09290, C.cajan_32574, C.cajan_00977, C.cajan_18268, C.cajan_27228, C.cajan_04125,
C.cajan_30443, C.cajan_25213, C.cajan_33153, C.cajan_17201, C.cajan_41949, C.cajan_05918, C.cajan_46596, C.cajan_21611, C.cajan_38717, C.cajan_48415, C.cajan_36918, C.cajan_27696, C.cajan_25463, C.cajan_37329, C.cajan_09752, C.cajan_06848, C.cajan_09984, C.cajan_10043, C.cajan_00510, C.cajan_30666, C.cajan_24119, C.cajan_10106, C.cajan_25929, C.cajan_37494, C.cajan_39881,
C.cajan_24113, C.cajan_21252, C.cajan_05137, C.cajan_13121, C.cajan_11919, C.cajan_43087, C.cajan_03224, C.cajan_16682, C.cajan_03577, C.cajan_07917, C.cajan_23501, C.cajan_10566, C.cajan_38528, C.cajan_22067, C.cajan_27936, C.cajan_04592, C.cajan_11661, C.cajan_12197, C.cajan_05145, C.cajan_29308, C.cajan_33237, C.cajan_41783, C.cajan_21023, C.cajan_25599, C.cajan_06753,
C.cajan_36412, C.cajan_36839, C.cajan_25138, C.cajan_22939, C.cajan_21139, C.cajan_36660, C.cajan_37482, C.cajan_13554, C.cajan_12971, C.cajan_16585, C.cajan_47168, C.cajan_33196, C.cajan_46011, C.cajan_35498, C.cajan_22503, C.cajan_05583, C.cajan_38820, C.cajan_35325, C.cajan_05312, C.cajan_13060, C.cajan_23447, C.cajan_04350, C.cajan_04982, C.cajan_44017, C.cajan_00008,
C.cajan_39985, C.cajan_09151, C.cajan_08042, C.cajan_39893, C.cajan_32366, C.cajan_01331, C.cajan_12985, C.cajan_12166, C.cajan_00902, C.cajan_11957, C.cajan_30944, C.cajan_16929, C.cajan_23239, C.cajan_32195, C.cajan_03605, C.cajan_06300, C.cajan_04159, C.cajan_23677, C.cajan_00718, C.cajan_03201, C.cajan_30380, C.cajan_46442, C.cajan_07880, C.cajan_19871, C.cajan_09595,
C.cajan_08172, C.cajan_17777, C.cajan_17611, C.cajan_19280, C.cajan_44813, C.cajan_27286, C.cajan_21062, C.cajan_00128, C.cajan_23046, C.cajan_28617, C.cajan_18745, C.cajan_32455, C.cajan_33778, C.cajan_29042, C.cajan_29361, C.cajan_09286, C.cajan_32053, C.cajan_02609, C.cajan_02656, C.cajan_21156, C.cajan_06942, C.cajan_30361, C.cajan_01073, C.cajan_26338, C.cajan_22746,
C.cajan_25031, C.cajan_05170, C.cajan_40632, C.cajan_12602, C.cajan_06029, C.cajan_06027, C.cajan_41714, C.cajan_07833, C.cajan_04443, C.cajan_12599, C.cajan_35274, C.cajan_15676, C.cajan_21957, C.cajan_35583, C.cajan_19139, C.cajan_42251, C.cajan_43912, C.cajan_19067, C.cajan_47163, C.cajan_17089, C.cajan_00814, C.cajan_24533, C.cajan_02765, C.cajan_48539, C.cajan_29145,
C.cajan_19499, C.cajan_10552, C.cajan_05284, C.cajan_26950, C.cajan_10002, C.cajan_33127, C.cajan_04846, C.cajan_35317, C.cajan_12117, C.cajan_37162, C.cajan_37900, C.cajan_44125, C.cajan_47304, C.cajan_38082, C.cajan_30134, C.cajan_06801, C.cajan_45407, C.cajan_21389, C.cajan_17660, C.cajan_04979, C.cajan_46995, C.cajan_16539, C.cajan_42648, C.cajan_01703, C.cajan_08109,
C.cajan_15129, C.cajan_09735, C.cajan_11980, C.cajan_42201, C.cajan_10006, C.cajan_23760, C.cajan_30846, C.cajan_17655, C.cajan_17814, C.cajan_36140, C.cajan_26910, C.cajan_13963, C.cajan_19783, C.cajan_06384, C.cajan_27927, C.cajan_39111, C.cajan_27737, C.cajan_39196, C.cajan_16324, C.cajan_36256, C.cajan_12536, C.cajan_19896, C.cajan_46428, C.cajan_28822, C.cajan_07997,
C.cajan_45736, C.cajan_13526, C.cajan_21458, C.cajan_16678, C.cajan_32161, C.cajan_29787, C.cajan_30881, C.cajan_07067, C.cajan_21965, C.cajan_40282, C.cajan_26564, C.cajan_35075, C.cajan_22445, C.cajan_07736, C.cajan_00570, C.cajan_11771, C.cajan_00676, C.cajan_29071, C.cajan_19293, C.cajan_48210, C.cajan_16254, C.cajan_18252, C.cajan_16503, C.cajan_21424, C.cajan_35236,
C.cajan_39975, C.cajan_47925, C.cajan_44405, C.cajan_29560, C.cajan_33564, C.cajan_29904, C.cajan_38619, C.cajan_08692, C.cajan_35024, C.cajan_11883, C.cajan_09311

Regulon: C.cajan_05883 targets
